Organism: Nitrosomonas ureae. Proteins placed by automatic annotation (unreviewed entries).

Sub-pathway: chorismate from D-erythrose 4-phosphate and phosphoenolpyruvate
Step 1 of 7: 3-deoxy-7-phosphoheptulonate synthase (EC 2.5.1.54). Genes: SAMN05216406_14124 (A0A0S3AKM2)
  D-erythrose 4-phosphate + phosphoenolpyruvate + H2O = 7-phospho-2-dehydro-3-deoxy-D-arabino-heptonate + phosphate [RHEA:14717]
Step 2 of 7: 3-dehydroquinate synthase (EC 4.2.3.4); shikimate kinase (EC 2.7.1.71). Genes: aroB (SAMN05216406_10516, A0A1H2DRU1)
  7-phospho-2-dehydro-3-deoxy-D-arabino-heptonate = 3-dehydroquinate + phosphate [RHEA:21968]
  shikimate + ATP = 3-phosphoshikimate + ADP + H(+) [RHEA:13121]
Step 3 of 7: 3-dehydroquinate dehydratase (EC 4.2.1.10). Genes: aroQ (SAMN05216406_11857, A0A1H2F819)
  3-dehydroquinate = 3-dehydroshikimate + H2O [RHEA:21096]
Step 4 of 7: shikimate dehydrogenase (NADP(+)) (EC 1.1.1.25). Genes: aroE (SAMN05216406_14814, A0A0S3AIX6)
  shikimate + NADP(+) = 3-dehydroshikimate + NADPH + H(+) [RHEA:17737]
Step 6 of 7: 3-phosphoshikimate 1-carboxyvinyltransferase (EC 2.5.1.19). Genes: aroA (SAMN05216406_101201, A0A1H2DMZ2)
  3-phosphoshikimate + phosphoenolpyruvate = 5-O-(1-carboxyvinyl)-3-phosphoshikimate + phosphate [RHEA:21256]
Step 7 of 7: chorismate synthase (EC 4.2.3.5). Genes: aroC (SAMN05216406_1098, A0A286A4N3)
  5-O-(1-carboxyvinyl)-3-phosphoshikimate = chorismate + phosphate [RHEA:21020]

Pathway: chorismate biosynthesis (metabolic intermediate biosynthesis) in Nitrosomonas ureae.
